Organism: Pengzhenrongella sicca LRZ-2, genome GCF_017569225.1 (Actinomycetota); 10 of 11 orthologous groups of one pathway present.

- MurA, UDP-N-acetylglucosamine enolpyruvyl transferase (COG0766; EC 2.5.1.7): J4E96_RS15145 (WP_227422905.1, 438 aa)
- MurB, UDP-N-acetylmuramate dehydrogenase (COG0812; 1.3.1.98): J4E96_RS17765 (WP_227423366.1, 380 aa)
- MurC, UDP-N-acetylmuramate-alanine ligase (COG0773; EC 6.3.2.8): J4E96_RS06810 (WP_227425013.1, 508 aa)
- MurD, UDP-N-acetylmuramoylalanine-D-glutamate ligase (COG0771; EC 6.3.2.9): J4E96_RS06795 (WP_227425010.1, 482 aa)
- MurE, UDP-N-acetylmuramyl tripeptide synthase (COG0769; EC 6.3.2.13): J4E96_RS06780 (WP_227425007.1, 521 aa)
- MurF, UDP-N-acetylmuramyl pentapeptide synthase (COG0770; EC 6.3.2.10): J4E96_RS06785 (WP_227425008.1, 483 aa)
- Rfe, UDP-N-acetylmuramyl pentapeptide phosphotransferase/UDP-N-acetylglucosamine-1-phosphate transferase (COG0472; EC 2.7.8.13): J4E96_RS06790 (WP_227425009.1, 360 aa), J4E96_RS15695 (WP_227423004.1, 393 aa)
- MurG, UDP-N-acetylglucosamine:LPS N-acetylglucosamine transferase (COG0707; EC 2.4.1.227): J4E96_RS06805 (WP_227425012.1, 383 aa)
- MurI, Glutamate racemase (COG0796; EC 5.1.1.3): J4E96_RS05320 (WP_227424738.1, 285 aa)
- DdlA, D-alanine-D-alanine ligase (COG1181; EC 6.3.2.4): J4E96_RS15125 (WP_227422902.1, 384 aa), J4E96_RS20090 (WP_227423787.1, 328 aa)
Not found in this genome: Alr (COG0787)

Pathway or system: Mureine biosynthesis.
